Glycolysis / Gluconeogenesis - Brevundimonas sp. AJA228-03
KEGG pathway brea00010
Organism: Brevundimonas sp. AJA228-03 (Prokaryotes > Bacteria > Alphaproteobacteria > Brevundimonas)
Genes are placed on KEGG's reference pathway by orthology. The organism may not use every step.
Class: Metabolism > Carbohydrate metabolism

Glycolysis is the process of converting glucose into pyruvate and generating small amounts of ATP (energy) and NADH (reducing power). It is a central pathway that produces important precursor metabolites: six-carbon compounds of glucose-6P and fructose-6P and three-carbon compounds of glycerone-P, glyceraldehyde-3P, glycerate-3P, phosphoenolpyruvate, and pyruvate. Acetyl-CoA, another important precursor metabolite, is produced by oxidative decarboxylation of pyruvate. When the enzyme genes of this pathway are examined in completely sequenced genomes, the reaction steps of three-carbon compounds from glycerone-P to pyruvate form a conserved core module, which is found in almost all organisms and which sometimes contains operon structures in bacterial genomes. Gluconeogenesis is a synthesis pathway of glucose from noncarbohydrate precursors. It is essentially a reversal of glycolysis with minor variations of alternative paths.

## Gluconeogenesis, oxaloacetate => fructose-6P (module M00003, complete in this genome)
1. Oxaloacetate => Phosphoenolpyruvate. GTP + Oxaloacetate <=> GDP + Phosphoenolpyruvate + CO2 (R00431, EC 4.1.1.32). Catalysed by phosphoenolpyruvate carboxykinase (GTP): HZ989_12275. Alternatively: ITP + Oxaloacetate <=> IDP + Phosphoenolpyruvate + CO2 (R00726, EC 4.1.1.32). Catalysed by phosphoenolpyruvate carboxykinase (GTP): HZ989_12275.
2. Phosphoenolpyruvate <=> 2-Phospho-D-glycerate. 2-Phospho-D-glycerate <=> Phosphoenolpyruvate + H2O (R00658, EC 4.2.1.11). Catalysed by enolase 1/2/3: eno (HZ989_11680).
3. 2-Phospho-D-glycerate <=> 3-Phospho-D-glycerate (R01518, EC 5.4.2.11). Catalysed by 2,3-bisphosphoglycerate-dependent phosphoglycerate mutase: HZ989_03865.
4. 3-Phospho-D-glycerate <=> 3-Phospho-D-glyceroyl phosphate. ATP + 3-Phospho-D-glycerate <=> ADP + 3-Phospho-D-glyceroyl phosphate (R01512, EC 2.7.2.3). Catalysed by phosphoglycerate kinase: HZ989_13100.
5. 3-Phospho-D-glyceroyl phosphate <=> D-Glyceraldehyde 3-phosphate. D-Glyceraldehyde 3-phosphate + Orthophosphate + NAD+ <=> 3-Phospho-D-glyceroyl phosphate + NADH + H+ (R01061, EC 1.2.1.12). Catalysed by glyceraldehyde 3-phosphate dehydrogenase (phosphorylating): gap (HZ989_13090).
6. D-Glyceraldehyde 3-phosphate <=> Glycerone phosphate (R01015, EC 5.3.1.1). Catalysed by triosephosphate isomerase (TIM): HZ989_10170.
7. Glycerone phosphate + D-Glyceraldehyde 3-phosphate <=> D-Fructose 1,6-bisphosphate. D-Fructose 1,6-bisphosphate <=> Glycerone phosphate + D-Glyceraldehyde 3-phosphate (R01068, EC 4.1.2.13). Catalysed by fructose-bisphosphate aldolase, class II: HZ989_13105.
8. D-Fructose 1,6-bisphosphate => D-Fructose 6-phosphate. D-Fructose 1,6-bisphosphate + H2O <=> D-Fructose 6-phosphate + Orthophosphate (R00762, EC 3.1.3.11). Catalysed by fructose-1,6-bisphosphatase II / sedoheptulose-1,7-bisphosphatase: glpX (HZ989_09710).

## Pyruvate oxidation, pyruvate => acetyl-CoA (module M00307, complete in this genome)
1. Pyruvate + Thiamin diphosphate => 2-(alpha-Hydroxyethyl)thiamine diphosphate. Pyruvate + Thiamin diphosphate <=> 2-(alpha-Hydroxyethyl)thiamine diphosphate + CO2 (R00014, EC 1.2.4.1). Catalysed by pyruvate dehydrogenase E1 component subunit alpha: pdhA (HZ989_10085); pyruvate dehydrogenase E1 component subunit beta: HZ989_10090.
2. 2-(alpha-Hydroxyethyl)thiamine diphosphate + Enzyme N6-(lipoyl)lysine <=> [Dihydrolipoyllysine-residue acetyltransferase] S-acetyldihydrolipoyllysine + Thiamin diphosphate (R03270, EC 1.2.4.1). Catalysed by pyruvate dehydrogenase E1 component subunit alpha: pdhA; pyruvate dehydrogenase E1 component subunit beta: HZ989_10090.
3. [Dihydrolipoyllysine-residue acetyltransferase] S-acetyldihydrolipoyllysine <=> Acetyl-CoA + Enzyme N6-(dihydrolipoyl)lysine. Acetyl-CoA + Enzyme N6-(dihydrolipoyl)lysine <=> CoA + [Dihydrolipoyllysine-residue acetyltransferase] S-acetyldihydrolipoyllysine (R02569, EC 2.3.1.12). Catalysed by pyruvate dehydrogenase E2 component (dihydrolipoyllysine-residue acetyltransferase): HZ989_10095.
  Alternative to steps 1-3: Pyruvate => Acetyl-CoA. Pyruvate + CoA + NAD+ <=> Acetyl-CoA + CO2 + NADH + H+ (R00209, EC 1.2.1.104). Catalysed by pyruvate dehydrogenase E1 component subunit alpha: pdhA; pyruvate dehydrogenase E1 component subunit beta: HZ989_10090; dihydrolipoyl dehydrogenase: lpdA (HZ989_01630), lpdA (HZ989_02950), lpdA (HZ989_08530), lpdA (HZ989_10105); pyruvate dehydrogenase E2 component (dihydrolipoyllysine-residue acetyltransferase): HZ989_10095.
4. Enzyme N6-(dihydrolipoyl)lysine <=> Enzyme N6-(lipoyl)lysine. Enzyme N6-(dihydrolipoyl)lysine + NAD+ <=> Enzyme N6-(lipoyl)lysine + NADH + H+ (R07618, EC 1.8.1.4). Catalysed by dihydrolipoyl dehydrogenase: lpdA.

## Glycolysis (Embden-Meyerhof pathway), glucose => pyruvate (module M00001, partly present)
1. alpha-D-Glucose => alpha-D-Glucose 6-phosphate. ATP + alpha-D-Glucose <=> ADP + alpha-D-Glucose 6-phosphate (R01786, EC 2.7.1.2). Catalysed by glucokinase: glk (HZ989_14010).
2. alpha-D-Glucose 6-phosphate <=> D-Fructose 6-phosphate (R13199, EC 5.3.1.9). Catalysed by glucose-6-phosphate isomerase: pgi (HZ989_01420).
3. D-Fructose 6-phosphate => D-Fructose 1,6-bisphosphate. Reaction R00756 or R05805. No gene is listed for this step.
4. D-Fructose 1,6-bisphosphate <=> Glycerone phosphate + D-Glyceraldehyde 3-phosphate. Reaction R01068 (HZ989_13105), as in step 7 of module M00003.
5. Glycerone phosphate <=> D-Glyceraldehyde 3-phosphate. Reaction R01015 (HZ989_10170), as in step 6 of module M00003.
6. D-Glyceraldehyde 3-phosphate <=> 3-Phospho-D-glyceroyl phosphate. Reaction R01061 (gap), as in step 5 of module M00003.
7. 3-Phospho-D-glyceroyl phosphate <=> 3-Phospho-D-glycerate. Reaction R01512 (HZ989_13100), as in step 4 of module M00003.
8. 3-Phospho-D-glycerate <=> 2-Phospho-D-glycerate. Reaction R01518 (HZ989_03865), as in step 3 of module M00003.
9. 2-Phospho-D-glycerate <=> Phosphoenolpyruvate. Reaction R00658 (eno), as in step 2 of module M00003.
10. Phosphoenolpyruvate => Pyruvate. ATP + Pyruvate <=> ADP + Phosphoenolpyruvate (R00200, EC 2.7.1.40). Catalysed by pyruvate kinase: pyk (HZ989_04640).

## Further reactions
  alpha-D-Glucose <=> beta-D-Glucose (R01602, EC 5.1.3.3). Catalysed by aldose 1-epimerase: HZ989_05160, HZ989_05510.
  beta-D-Glucose => beta-D-Glucose 6-phosphate. ATP + beta-D-Glucose <=> ADP + beta-D-Glucose 6-phosphate (R01600, EC 2.7.1.2). Catalysed by glucokinase: glk.
  alpha-D-Glucose 6-phosphate <=> beta-D-Glucose 6-phosphate (R02739, EC 5.3.1.9). Catalysed by glucose-6-phosphate isomerase: pgi.
  alpha-D-Glucose 6-phosphate <=> beta-D-Fructose 6-phosphate (R02740, EC 5.3.1.9). Catalysed by glucose-6-phosphate isomerase: pgi.
  Pyruvate <=> Phosphoenolpyruvate. ATP + Pyruvate + Orthophosphate <=> AMP + Phosphoenolpyruvate + Diphosphate (R00206, EC 2.7.9.1). Catalysed by pyruvate, orthophosphate dikinase: HZ989_06000.
  Acetate => Acetyl-CoA. ATP + Acetate + CoA <=> AMP + Diphosphate + Acetyl-CoA (R00235, EC 6.2.1.1). Catalysed by acetyl-CoA synthetase: acs (HZ989_06160).
  Acetaldehyde <=> Acetate. Acetaldehyde + NAD+ + H2O <=> Acetate + NADH + H+ (R00710, EC 1.2.1.3). Catalysed by aldehyde dehydrogenase (NAD+): HZ989_08825.
  (S)-Lactate <=> Pyruvate. (S)-Lactate + NAD+ <=> Pyruvate + NADH + H+ (R00703, EC 1.1.1.27). Catalysed by L-lactate dehydrogenase: HZ989_04870.
  Ethanol <=> Acetaldehyde. Ethanol + NADP+ <=> Acetaldehyde + NADPH + H+ (R00746, EC 1.1.1.2). Catalysed by alcohol dehydrogenase (NADP+): HZ989_14895.
  D-Glucose 1-phosphate <=> alpha-D-Glucose 6-phosphate (R00959, EC 5.4.2.2). Catalysed by phosphomannomutase / phosphoglucomutase: HZ989_03855.

## Modules complete in this genome
  Glycolysis, core module involving three-carbon compounds (M00002)
  Gluconeogenesis, oxaloacetate => fructose-6P (M00003)
  Pyruvate oxidation, pyruvate => acetyl-CoA (M00307)
